A KEGG organism pathway
Organism: Ursus americanus (American black bear) (Eukaryotes > Animals > Mammals > Carnivora)
Genes are placed on KEGG's reference pathway by orthology. The organism may not use every step.

Interactions and regulation (reference wiring, genes placed by orthology)
- The complex of KLRD1 + 123781609 [KLRC1] group (123781609 [KLRC1], 123781610 [KLRC1], 123781611 [KLRC1], 123781612 [KLRC1]) activates PTPN6 and PTPN11/123792708 [PTPN11].
- PTPN11/123792708 [PTPN11] inhibits VAV2/VAV1/VAV3, LCP2 and LAT/LAT2 by dephosphorylation.
- LCP2 activates GRB2.
- GRB2 activates SOS2/SOS1.
- SOS2/SOS1 activates HRAS/KRAS/NRAS.
- HRAS/KRAS/NRAS activates BRAF/RAF1/ARAF.
- BRAF/RAF1/ARAF activates MAP2K1/MAP2K2 by phosphorylation.
- MAP2K1/MAP2K2 activates MAPK3/MAPK1 by phosphorylation.
- MAPK3/MAPK1 acts indirectly on TNF, CSF2 and IFNG.
- IFNG activates IFNGR1/IFNGR2 and IFNAR1/IFNGR1/IFNGR2.
- IFNGR1/IFNGR2 acts indirectly on FAS.
- IFNAR1/IFNGR1/IFNGR2 acts indirectly on TNFSF10.
- VAV2/VAV1/VAV3 activates RAC1/RAC2/RAC3.
- RAC1/RAC2/RAC3 activates PAK1.
- PAK1 activates MAP2K1/MAP2K2 by phosphorylation.
- LAT/LAT2 activates GRB2.
- PTPN6 inhibits VAV2/VAV1/VAV3, LCP2 and LAT/LAT2 by dephosphorylation.
- ICAM1/ICAM2 activates the complex of ITGAL + ITGB2.
- ICAM1/ICAM2 activates the complex of ITGB2 + ITGAL.
- The complex of ITGB2 + ITGAL activates PTK2B and VAV2/VAV1/VAV3.
- PTK2B activates RAC1/RAC2/RAC3.
- LCK activates TYROBP by phosphorylation.
- TYROBP activates ZAP70 and SYK.
- TYROBP binds KLRD1 and NCR2.
- SYK activates PIK3CD group (PIK3CD, PIK3CA, PIK3CB, PIK3R2, PIK3R3, PIK3R1) and SHC1 group (SHC1, SHC2, SHC3, SHC4).
- SYK activates LCP2, LAT/LAT2 and LAT by phosphorylation.
- SHC1 group activates GRB2.
- PIK3CD group activates RAC1/RAC2/RAC3.
- LAT activates GRB2 and PLCG1/PLCG2.
- ZAP70 activates PIK3CD group and SHC1 group.
- ZAP70 activates LCP2, LAT/LAT2 and LAT by phosphorylation.
- SH3BP2 binds VAV2/VAV1/VAV3 and PLCG1/PLCG2.
- PLCG1/PLCG2 activates VAV2/VAV1/VAV3.
- FYN activates TYROBP, FCER1G and CD247 by phosphorylation.
- CD247 activates ZAP70 and SYK.
- CD247 binds NCR1, LOC123783673 and NCR3.
- FCER1G activates ZAP70 and SYK.
- FCER1G binds NCR1, LOC123783673 and NCR3.
- 123797442 [ULBP]/123797444 [ULBP] activates KLRK1.
- CD48 activates CD244.
- CD244 activates SH2D1B, SH2D1A and LAT.
- SH2D1A activates FYN.
- FYN activates CD244 by phosphorylation.
- HCST activates PLCG1/PLCG2, PIK3CD group and GRB2.
- HCST binds KLRK1.
- PPP3CC group (PPP3CC, PPP3CB, PPP3CA, PPP3R2, PPP3R1) activates NFATC2/NFATC1 by dephosphorylation.
- NFATC2/NFATC1 acts indirectly on TNF and CSF2.
- IFNG group (IFNG, IFNB1, LOC123781241, LOC123781249, LOC123781251, LOC123781252, LOC123781255, LOC123781256, LOC123781260, LOC123781283, LOC123781329) activates IFNAR1/IFNGR1/IFNGR2.
- FASLG activates FAS.
- 123795665 [GZMB]/123795689 [GZMB] activates CASP3 and BID.

Genes
- HRAS (123775506): GTPase HRas isoform X1 [K02833]
- VAV2 (123775750): guanine nucleotide exchange factor VAV2 isoform X1 [K05730]
- ZAP70 (123776049): tyrosine-protein kinase ZAP-70 [K07360; EC 2.7.10.2]
- SYK (123776440): tyrosine-protein kinase SYK isoform X1 [K05855; EC 2.7.10.2]
- SHC3 (123776524): SHC-transforming protein 3 isoform X1 [K17448]
- PTK2B (123777394): protein-tyrosine kinase 2-beta isoform X1 [K05871; EC 2.7.10.2]
- PPP3CC (123777460): serine/threonine-protein phosphatase 2B catalytic subunit gamma isoform isoform X1 [K04348; EC 3.1.3.16]
- ICAM1 (123777616): intercellular adhesion molecule 1 [K06490]
- SH3BP2 (123777850): SH3 domain-binding protein 2 isoform X1 [K07984]
- RAC3 (123777961): ras-related C3 botulinum toxin substrate 3 isoform X1 [K07861]
- BID (123778036): BH3-interacting domain death agonist isoform X1 [K04726]
- PRKCB (123778823): protein kinase C beta type isoform X1 [K19662; EC 2.7.11.13]
- PTPN11 (123778834): tyrosine-protein phosphatase non-receptor type 11 isoform X1 [K07293; EC 3.1.3.48]
- VAV1 (123779019): proto-oncogene vav [K05730]
- PIK3CD (123779078): phosphatidylinositol 4,5-bisphosphate 3-kinase catalytic subunit delta isoform isoform X1 [K00922; EC 2.7.1.153]
- ITGB2 (123779127): integrin beta-2 [K06464]
- NCR2 (123779183): natural cytotoxicity triggering receptor 2 [K06742]
- PIK3R2 (123779926): phosphatidylinositol 3-kinase regulatory subunit beta [K02649]
- RAC2 (123780787): ras-related C3 botulinum toxin substrate 2 isoform X1 [K07860]
- PPP3R2 (123781022): calcineurin subunit B type 2 [K06268]
- IFNB1 (123781031): interferon beta [K05415]
- LOC123781241 (123781241): interferon alpha [K05414]
- LOC123781249 (123781249): interferon alpha [K05414]
- LOC123781251 (123781251): interferon alpha [K05414]
- LOC123781252 (123781252): interferon alpha [K05414]
- LOC123781255 (123781255): interferon alpha [K05414]
- LOC123781256 (123781256): interferon alpha [K05414]
- LOC123781260 (123781260): interferon alpha [K05414]
- LOC123781283 (123781283): interferon alpha [K05414]
- LOC123781329 (123781329): interferon alpha [K05414]
- PTPN6 (123781556): tyrosine-protein phosphatase non-receptor type 6 isoform X1 [K05697; EC 3.1.3.48]
- 123781609: killer cell lectin-like receptor subfamily C1 [K06541]
- 123781610: killer cell lectin-like receptor subfamily C1 [K06541]
- 123781611: killer cell lectin-like receptor subfamily C1 [K06541]
- 123781612: killer cell lectin-like receptor subfamily C1 [K06541]
- KLRD1 (123781677): natural killer cells antigen CD94 isoform X1 [K06516]
- KLRK1 (123781684): killer cell lectin-like receptor subfamily K member 1 [K06728]
- LCK (123782388): tyrosine-protein kinase Lck isoform X1 [K05856; EC 2.7.10.2]
- PPP3CB (123782828): serine/threonine-protein phosphatase 2B catalytic subunit beta isoform isoform X1 [K04348; EC 3.1.3.16]
- PRF1 (123782929): LOW QUALITY PROTEIN: perforin-1 [K07818]
- SHC1 (123783413): SHC-transforming protein 1 isoform X1 [K06279]
- CD48 (123783630): CD48 antigen [K06479]
- LOC123783673 (123783673): low affinity immunoglobulin gamma Fc region receptor III-B-like isoform X1 [K06463]
- CD244 (123783698): natural killer cell receptor 2B4 [K06582]
- FCER1G (123783705): high affinity immunoglobulin epsilon receptor subunit gamma [K07983]
- IFNAR1 (123784206): interferon alpha/beta receptor 1 isoform X1 [K05130]
- IFNGR2 (123784207): interferon gamma receptor 2 isoform X1 [K05133]
- CASP3 (123784520): caspase-3 [K02187; EC 3.4.22.56]
- LAT (123784581): linker for activation of T-cells family member 1 isoform X1 [K07362]
- MAPK3 (123784602): mitogen-activated protein kinase 3 [K04371; EC 2.7.11.24]
- ITGAL (123784641): integrin alpha-L isoform X1 [K05718]
- LAT2 (123784730): linker for activation of T-cells family member 2 isoform X1 [K26356]
- PPP3R1 (123786008): calcineurin subunit B type 1 isoform X1 [K06268]
- TNFSF10 (123786394): tumor necrosis factor ligand superfamily member 10 [K04721]
- PIK3CA (123786407): phosphatidylinositol 4,5-bisphosphate 3-kinase catalytic subunit alpha isoform [K00922; EC 2.7.1.153]
- ARAF (123786515): serine/threonine-protein kinase A-Raf [K08845; EC 2.7.11.1]
- PRKCG (123786995): protein kinase C gamma type [K19663; EC 2.7.11.13]
- NCR1 (123787022): natural cytotoxicity triggering receptor 1 [K06741]
- IFNG (123787294): interferon gamma [K04687]
- NFATC1 (123787495): nuclear factor of activated T-cells, cytoplasmic 1 isoform X1 [K04446]
- PIK3CB (123788422): phosphatidylinositol 4,5-bisphosphate 3-kinase catalytic subunit beta isoform isoform X1 [K00922; EC 2.7.1.153]
- LCP2 (123788584): lymphocyte cytosolic protein 2 [K07361]
- BRAF (123788872): serine/threonine-protein kinase B-raf isoform X1 [K04365; EC 2.7.11.1]
- PPP3CA (123788880): serine/threonine-protein phosphatase 2B catalytic subunit alpha isoform isoform X1 [K04348; EC 3.1.3.16]
- CSF2 (123790540): granulocyte-macrophage colony-stimulating factor [K05427]
- NCR3 (123791012): natural cytotoxicity triggering receptor 3 isoform X1 [K06743]
- TNF (123791076): tumor necrosis factor [K03156]
- PLCG2 (123791349): 1-phosphatidylinositol 4,5-bisphosphate phosphodiesterase gamma-2 isoform X1 [K05859; EC 3.1.4.11]
- CD247 (123792626): T-cell surface glycoprotein CD3 zeta chain isoform X1 [K06453]
- 123792708: tyrosine-protein phosphatase non-receptor type 11-like [K07293; EC 3.1.3.48]
- FYN (123792961): tyrosine-protein kinase Fyn isoform X1 [K05703; EC 2.7.10.2]
- SOS2 (123793291): son of sevenless homolog 2 isoform X1 [K03099]
- PIK3R3 (123793748): phosphatidylinositol 3-kinase regulatory subunit gamma isoform X1 [K02649]
- HCST (123793880): hematopoietic cell signal transducer isoform X1 [K07988]
- TYROBP (123793881): TYRO protein tyrosine kinase binding protein [K07992]
- SHC2 (123794070): SHC-transforming protein 2 [K17447]
- NRAS (123795037): GTPase NRas [K07828]
- VAV3 (123795136): guanine nucleotide exchange factor VAV3 [K05730]
- FAS (123795545): tumor necrosis factor receptor superfamily member 6 [K04390]
- MAPK1 (123795639): mitogen-activated protein kinase 1 [K04371; EC 2.7.11.24]
- 123795665: granzyme B-like [K01353; EC 3.4.21.79]
- 123795689: LOW QUALITY PROTEIN: mast cell protease 1A-like [K01353; EC 3.4.21.79]
- SH2D1A (123796534): SH2 domain-containing protein 1A [K07990]
- MAP2K2 (123796818): dual specificity mitogen-activated protein kinase kinase 2 [K04369; EC 2.7.12.2]
- PLCG1 (123796994): 1-phosphatidylinositol 4,5-bisphosphate phosphodiesterase gamma-1 isoform X1 [K01116; EC 3.1.4.11]
- 123797442: UL16 binding protein [K07986]
- 123797444: UL16 binding protein [K07986]
- NFATC2 (123799385): nuclear factor of activated T-cells, cytoplasmic 2 isoform X1 [K17332]
- SOS1 (123799809): son of sevenless homolog 1 isoform X1 [K03099]
- SH2D1B (123800159): SH2 domain-containing protein 1B [K07989]
- PIK3R1 (123800228): phosphatidylinositol 3-kinase regulatory subunit alpha isoform X1 [K02649]
- MAP2K1 (123800861): dual specificity mitogen-activated protein kinase kinase 1 isoform X1 [K04368; EC 2.7.12.2]
- KRAS (123801699): GTPase KRas isoform X1 [K07827]
- SHC4 (123801854): SHC-transforming protein 4 [K17449]
- RAF1 (123802053): RAF proto-oncogene serine/threonine-protein kinase isoform X1 [K04366; EC 2.7.11.1]
- RAC1 (123802589): ras-related C3 botulinum toxin substrate 1 [K04392]
- GRB2 (123802938): growth factor receptor-bound protein 2 [K04364]
- ICAM2 (123803010): intercellular adhesion molecule 2 isoform X1 [K06523]
- FASLG (123803052): tumor necrosis factor ligand superfamily member 6 [K04389]
- PRKCA (123803224): protein kinase C alpha type isoform X1 [K02677; EC 2.7.11.13]
- IFNGR1 (123803346): interferon gamma receptor 1 [K05132]
- PAK1 (123804163): serine/threonine-protein kinase PAK 1 [K04409; EC 2.7.11.1]

Compounds on the reference map, across all species
Calcium cation; Diacylglycerol; D-myo-Inositol 1,4,5-trisphosphate; Phosphatidylinositol-3,4,5-trisphosphate

Name of this pathway: Natural killer cell mediated cytotoxicity - Ursus americanus (American black bear)
KEGG pathway uar04650
Class: Organismal Systems > Immune system

Natural killer (NK) cells are lymphocytes of the innate immune system that are involved in early defenses against both allogeneic (nonself) cells and autologous cells undergoing various forms of stress, such as infection with viruses, bacteria, or parasites or malignant transformation. Although NK cells do not express classical antigen receptors of the immunoglobulin gene family, such as the antibodies produced by B cells or the T cell receptor expressed by T cells, they are equipped with various receptors whose engagement allows them to discriminate between target and nontarget cells. Activating receptors bind ligands on the target cell surface and trigger NK cell activation and target cell lysis. However Inhibitory receptors recognize MHC class I molecules (HLA) and inhibit killing by NK cells by overruling the actions of the activating receptors. This inhibitory signal is lost when the target cells do not express MHC class I and perhaps also in cells infected with virus, which might inhibit MHC class I exprssion or alter its conformation. The mechanism of NK cell killing is the same as that used by the cytotoxic T cells generated in an adaptive immune response; cytotoxic granules are released onto the surface of the bound target cell, and the effector proteins they contain penetrate the cell membrane and induce programmed cell death.

Related pathways
- MAPK signaling pathway; Calcium signaling pathway; Cytokine-cytokine receptor interaction; Apoptosis; JAK-STAT signaling pathway
